Organism: Ruminococcus callidus ATCC 27760. Proteins placed by automatic annotation (unreviewed entries).

Sub-pathway: chorismate from D-erythrose 4-phosphate and phosphoenolpyruvate
Step 1 of 7: 3-deoxy-7-phosphoheptulonate synthase (EC 2.5.1.54). Genes: RUMCAL_02896 (U2JUK5)
  D-erythrose 4-phosphate + phosphoenolpyruvate + H2O = 7-phospho-2-dehydro-3-deoxy-D-arabino-heptonate + phosphate [RHEA:14717]
Step 2 of 7: 3-dehydroquinate synthase (EC 4.2.3.4). Genes: aroB (RUMCAL_01482, U2KCC4)
  7-phospho-2-dehydro-3-deoxy-D-arabino-heptonate = 3-dehydroquinate + phosphate [RHEA:21968]
Step 3 of 7: 3-dehydroquinate dehydratase (EC 4.2.1.10). Genes: aroQ (RUMCAL_02354, U2KKC5)
  3-dehydroquinate = 3-dehydroshikimate + H2O [RHEA:21096]
Step 4 of 7: shikimate dehydrogenase (NADP(+)) (EC 1.1.1.25). Genes: aroE (RUMCAL_02200, U2KNX8)
  shikimate + NADP(+) = 3-dehydroshikimate + NADPH + H(+) [RHEA:17737]
Step 5 of 7: shikimate kinase (EC 2.7.1.71). Genes: aroK (RUMCAL_02201, U2K5J6), aroK (RUMCAL_02039, U2KQ70)
  shikimate + ATP = 3-phosphoshikimate + ADP + H(+) [RHEA:13121]
Step 6 of 7: 3-phosphoshikimate 1-carboxyvinyltransferase (EC 2.5.1.19). Genes: aroA (RUMCAL_01481, U2KVR5)
  3-phosphoshikimate + phosphoenolpyruvate = 5-O-(1-carboxyvinyl)-3-phosphoshikimate + phosphate [RHEA:21256]
Step 7 of 7: chorismate synthase (EC 4.2.3.5). Genes: aroC (RUMCAL_01480, U2M330)
  5-O-(1-carboxyvinyl)-3-phosphoshikimate = chorismate + phosphate [RHEA:21020]

Pathway: chorismate biosynthesis (metabolic intermediate biosynthesis) in Ruminococcus callidus ATCC 27760.
